# Coenzyme metabolism > chlorophyll metabolism > chlorophyll biosynthesis > de novo phytyl-diphosphate biosynthesis

Organism: Ananas comosus
Source: MapMan bin assignment (PLAZA 5.0)

Coenzyme metabolism > chlorophyll metabolism > chlorophyll biosynthesis > de novo phytyl-diphosphate biosynthesis > geranylgeranyl reductase (CHLP) (2):
- Aco002886
- Aco006257

Identifier: 7.13.1.8
Parent bin: Coenzyme metabolism > chlorophyll metabolism > chlorophyll biosynthesis
Child terms with annotated genes: Coenzyme metabolism > chlorophyll metabolism > chlorophyll biosynthesis > de novo phytyl-diphosphate biosynthesis > geranylgeranyl reductase (CHLP) (2)
